Organism: Durio zibethinus
Source: MapMan bin assignment (PLAZA 5.0)

Subgroup 1 (2):
Duzib268G1271, Duzib251G0882

Subgroup 2 (14):
Duzib052G1069 Duzib068G0133 Duzib084G0972 Duzib128G0496 Duzib132G0336 Duzib133G1361 Duzib138G0613 Duzib138G1145 Duzib205G1082 Duzib205G1915 Duzib211G0065 Duzib248G1109 Duzib251G0617 Duzib268G1875

Subgroup 3 (12):
Duzib052G1104, Duzib093G0318, Duzib093G0524, Duzib106G0012, Duzib106G0652, Duzib106G1617, Duzib114G0331, Duzib116G0854, Duzib128G0146, Duzib133G0210, Duzib138G0848, Duzib248G1385

Subgroup 4 (8):
Duzib235G0423 Duzib177G1160 Duzib251G0517 Duzib268G1011 Duzib168G0371 Duzib116G0644 Duzib150G1193 Duzib160G0119

3,5-bisphosphate scaffold protein (3):
Duzib248G0925, Duzib251G0612, Duzib268G0262

MapMan bin: Multi-process regulation > phosphatidylinositol and inositol phosphate system > biosynthesis > phosphatidylinositol kinase activities
Identifier: 27.5.1.4
Parent bin: Multi-process regulation > phosphatidylinositol and inositol phosphate system > biosynthesis
Child terms with annotated genes: Multi-process regulation > phosphatidylinositol and inositol phosphate system > biosynthesis > phosphatidylinositol kinase activities > phosphatidylinositol 3-kinase (VPS34) (2); Multi-process regulation > phosphatidylinositol and inositol phosphate system > biosynthesis > phosphatidylinositol kinase activities > phosphatidylinositol 4-kinase activities (14); Multi-process regulation > phosphatidylinositol and inositol phosphate system > biosynthesis > phosphatidylinositol kinase activities > phosphatidylinositol 4-phosphate 5-kinase (PIP5K) (12); Multi-process regulation > phosphatidylinositol and inositol phosphate system > biosynthesis > phosphatidylinositol kinase activities > phosphatidylinositol 3-phosphate 5-kinase (FAB1) (8); Multi-process regulation > phosphatidylinositol and inositol phosphate system > biosynthesis > phosphatidylinositol kinase activities > phosphatidylinositol 3,5-bisphosphate biosynthesis scaffold protein (VAC14) (3)
